Protein lipoylation via endogenous pathway in Mycobacterium lacus

Class: Protein modification. Proteins placed by automatic annotation (unreviewed entries).

Sub-pathway: protein N(6)-(lipoyl)lysine from octanoyl-[acyl-carrier-protein]
Step 1 of 2: lipoyl(octanoyl) transferase (EC 2.3.1.181). Genes: lipB (MLAC_22260, A0A7I7NJV8)
  octanoyl-[ACP] + L-lysyl-[protein] = N(6)-octanoyl-L-lysyl-[protein] + holo-[ACP] + H(+) [RHEA:17665]
Step 2 of 2: lipoyl synthase (EC 2.8.1.8). Genes: lipA (MLAC_22270, A0A7I7NKS5)
  [[Fe-S] cluster scaffold protein carrying a second [4Fe-4S](2+) cluster] + N(6)-octanoyl-L-lysyl-[protein] + 2 oxidized [2Fe-2S]-[ferredoxin] + 2 S-adenosyl-L-methionine + 4 H(+) = [[Fe-S] cluster scaffold protein] + N(6)-[(R)-dihydrolipoyl]-L-lysyl-[protein] + 4 Fe(3+) + 2 hydrogen sulfide + 2 5'-deoxyadenosine + 2 L-methionine + 2 reduced [2Fe-2S]-[ferredoxin] [RHEA:16585]
